Target: UHMK1
Organism: Homo sapiens
Evidence: text mining, prediction, high-throughput screens or automatic expansion of pathway diagrams; not curated as such by hand
Identifier: Q8TAS1
Protein name: Serine/threonine-protein kinase Kist

Text-mined or predicted regulation:
- FOXM1 (Forkhead box protein M1) induces transcription of UHMK1 [GEREDB; PMID 17984092]
- GABPA (GA-binding protein alpha chain) represses transcription of UHMK1 [ExTRI, GEREDB; PMID 17726090]
- PAX5 (Paired box protein Pax-5) induces transcription of UHMK1 [ExTRI; PMID 9722295]
- Transcription factors without a cited paper, each regulates transcription of UHMK1: CTCF, EGR1, ETS1, GATA2, SOX2, STAT1 [PAZAR, DoRothEA confidence D]